GMP biosynthesis in Aspergillus arachidicola

Class: Purine metabolism. Proteins placed by automatic annotation (unreviewed entries).

Sub-pathway: GMP from XMP (L-Gln route)
Step 1 of 1: GMP synthase (glutamine-hydrolyzing) (EC 6.3.5.2). Genes: AARAC_005531 (A0A2G7FHX5)
  XMP + L-glutamine + ATP + H2O = GMP + L-glutamate + AMP + diphosphate + 2 H(+) [RHEA:11680]
